One subsystem of 61622 (GEMsforTrophicLevels), a genome-scale metabolic model of Rhinopithecus roxellana: 58 reactions and 44 genes.

1. HMR_8545, EC 1.13.11.-
   arachidonate + O2 => 12(R)-HPETE  (cytosol)
   Genes: ALOX12B

2. HMR_8546
   (13E)-11alpha-hydroxy-9,15-dioxoprost-13-enoate + H+ + NADPH <=> NADP+ + prostaglandin E1  (cytosol)
   Genes: ENSRROG00000016881 or LOC104662710 or LOC104680046 or LOC104662713 or CBR3 or ENSRROG00000043214

3. HMR_8547
   H2O + leukotriene C4 <=> glycine + leukotriene F4  (cytosol)

4. HMR_8552
   H2O + LTD4 <=> glycine + leukotriene E4  (cytosol)

5. HMR_8549
   H2O + leukotriene F4 <=> glutamate + leukotriene E4  (cytosol)

6. HMR_8550, EC 4.4.1.20
   GSH + leukotriene A4 => leukotriene C4  (endoplasmic reticulum)
   Genes: LTC4S

7. HMR_8548, EC 2.3.2.2
   H2O + leukotriene C4 <=> glutamate + LTD4  (endoplasmic reticulum)
   Genes: LOC104671265 or LOC104673929 or GGT5 or ENSRROG00000038929 or GGT7 or GGT1 or GGT6

8. HMR_8554, EC 1.14.14.1
   arachidonate + H+ + NADPH + O2 => 12-hydroxy-arachidonate + H2O + NADP+  (endoplasmic reticulum)
   Genes: LOC104676181

9. HMR_8555, EC 1.14.14.1
   arachidonate + H+ + NADPH + O2 => 18-hydroxy-arachidonate + H2O + NADP+  (endoplasmic reticulum)
   Genes: LOC115891978

10. HMR_8557, EC 1.14.99.1
   arachidonate + H+ + NADPH + 2 O2 => H2O + NADP+ + prostaglandin H2  (cytosol)
   Genes: PTGS1 or PTGS2

11. HMR_8558, EC 1.14.99.1
   arachidonate + H+ + NADPH + 2 O2 => H2O + NADP+ + prostaglandin H2  (endoplasmic reticulum)
   Genes: PTGS1 or PTGS2

12. HMR_8559, EC 5.3.99.2
   prostaglandin D2 <=> prostaglandin H2  (endoplasmic reticulum)
   Genes: HPGDS or PTGDS

13. HMR_8560, EC 5.3.99.3
   prostaglandin E2 <=> prostaglandin H2  (endoplasmic reticulum)
   Genes: PTGES or PTGES2

14. HMR_8561
   20-OH-LTB4 + O2 => 20-COOH-LTB4 + H+ + H2O  (endoplasmic reticulum)

15. Cytochrome P450 Leukotriene B4
   20-OH-LTB4 + NADPH + 1.5 O2 => 20-COOH-LTB4 + 2 H2O + NADP+  (endoplasmic reticulum)
   Evidence: PMID 11160764, 2172735, 3001504

16. Phosphatidate Phosphatase, EC 3.1.3.4
   H2O + 1-lyso-2-arachidonoyl-phosphatidate <=> Pi + 2-arachidonoylglycerol  (Golgi apparatus)
   Genes: PLPP3
   Evidence: PMID 11641243

17. Phosphatidate Phosphatase, EC 3.1.3.4
   H2O + 1-lyso-2-arachidonoyl-phosphatidate <=> Pi + 2-arachidonoylglycerol  (endoplasmic reticulum)
   Genes: PLPP3
   Evidence: PMID 11641243

18. Prostaglandin-Endoperoxide Synthase, EC 1.14.99.1
   O2 + 2-arachidonoylglycerol => 12-hydroperoxyeicosatetraenoate-glyceryl-ester  (endoplasmic reticulum)
   Genes: PTGS1 or PTGS2
   Evidence: PMID 12244105

19. RE2078
   prostaglandin E2 <=> H2O + prostaglandin A2  (mitochondria)
   Evidence: PMID 10200320, 234423

20. Glutathione Transferase, EC 2.5.1.18
   GSH + prostaglandin A2 <=> S-(PGA2)-glutathione  (mitochondria)
   Genes: MGST1 or GSTZ1 or GSTK1
   Evidence: PMID 9755286

21. Long-Chain-Fatty-Acid- Coenzyme A Ligase, EC 6.2.1.3
   6,7-dihydro-5-oxo-12-epi-LTB4 + ATP + CoA <=> 5-oxo-12(R)-hydroxy-eicosa-(8E,10E,14Z)-trienoyl-CoA + AMP + PPi  (mitochondria)
   Genes: ACSL3 or ACSL6 or ACSL5 or ACSL4 or ACSL1
   Evidence: PMID 9784915

22. Long-Chain-Fatty-Acid- Coenzyme A Ligase, EC 6.2.1.3
   6,7-dihydro-5-oxo-12-epi-LTB4 + ATP + CoA <=> 5-oxo-12(R)-hydroxy-eicosa-(8E,10E,14Z)-trienoyl-CoA + AMP + PPi  (endoplasmic reticulum)
   Genes: ACSL3 or ACSL6 or ACSL5 or ACSL4 or ACSL1 or SLC27A2
   Evidence: PMID 9784915

23. Long-Chain-Fatty-Acid- Coenzyme A Ligase, EC 6.2.1.3
   6,7-dihydro-5-oxo-12-epi-LTB4 + ATP + CoA <=> 5-oxo-12(R)-hydroxy-eicosa-(8E,10E,14Z)-trienoyl-CoA + AMP + PPi  (peroxisome)
   Genes: ACSL3 or ACSL6 or ACSL5 or ACSL4 or ACSL1 or SLC27A2
   Evidence: PMID 9784915

24. 3-Hydroxyacyl Coenzyme A Dehydrogenase, EC 1.1.1.35
   NAD+ + 3(S),12(R)-dihydroxy-5-oxo-eicosa-(8E,10E,14Z)-trienoyl-CoA <=> H+ + NADH + 3,5-dioxo-12(R)-hydroxy-eicosa-(8E,10E,14Z)-trienoyl-CoA  (cytosol)
   Genes: HSD17B10
   Evidence: PMID 7649996

25. Palmitoyl Coenzyme A Hydrolase, EC 3.1.2.2
   H2O + 3-oxo-10(R)-hydroxy-octadeca-(6E,8E,12Z)-trienoyl-CoA <=> 3-oxo-10(R)-hydroxy-octadeca-(6E,8E,12Z)-trienoate + CoA + H+  (cytosol)
   Genes: BAAT or ENSRROG00000036776 or ACOT6 or ENSRROG00000044029
   Evidence: PMID 11673457

26. 3-Hydroxyacyl Coenzyme A Dehydrogenase, EC 1.1.1.35
   NAD+ + 3(S),12(S)-dihydroxy-5-oxo-eicosa-(8E,10E,14Z)-trienoyl-CoA <=> H+ + NADH + 3,5-dioxo-12(S)-hydroxy-eicosa-(8E,10E,14Z)-trienoyl-CoA  (cytosol)
   Genes: HSD17B10
   Evidence: PMID 7649996

27. Palmitoyl Coenzyme A Hydrolase, EC 3.1.2.2
   H2O + 3-oxo-10(S)-hydroxy-octadeca-(6E,8E,12Z)-trienoyl-CoA <=> 3-oxo-10(S)-hydroxy-octadeca-(6E,8E,12Z)-trienoate + CoA + H+  (cytosol)
   Genes: BAAT or ENSRROG00000036776 or ACOT6 or ENSRROG00000044029
   Evidence: PMID 11673457

28. RE3421, EC 1.5.1.29
   prostaglandin J2 <=> delta-12-prostaglandin J2  (mitochondria)
   Evidence: PMID 11786541, 8521498

29. Glutathione Transferase, EC 2.5.1.18
   GSH + delta-12-prostaglandin J2 <=> S-(9-deoxy-delta9,12-PGD2)-glutathione  (mitochondria)
   Genes: MGST1 or GSTZ1 or GSTK1
   Evidence: PMID 9755286

30. RE3421
   prostaglandin J2 <=> delta-12-prostaglandin J2  (endoplasmic reticulum)
   Evidence: PMID 11786541, 8521498

31. Glutathione Transferase, EC 2.5.1.18
   delta-12-prostaglandin J2 + GSH <=> S-(9-deoxy-delta9,12-PGD2)-glutathione  (endoplasmic reticulum)
   Genes: MGST2 or MGST1 or MGST3
   Evidence: PMID 9755286

32. Leukotriene-B4 20-Monooxygenase, EC 1.14.13.30
   10,11-dihydro-12-epi-LTB4 + H+ + NADPH + O2 => 20-OH-10,11-dihydro-LTB4 + H2O + NADP+  (cytosol)
   Evidence: PMID 8244977, 9862787

33. Leukotriene-B4 20-Monooxygenase, EC 1.14.13.30
   H+ + NADPH + O2 + 10,11-dihydro-12-epi-LTB4 => 20-OH-10,11-dihydro-LTB4 + H2O + NADP+  (endoplasmic reticulum)
   Genes: LOC104661016 or LOC104661012
   Evidence: PMID 8244977, 9862787

34. Palmitoyl Coenzyme A Hydrolase, EC 3.1.2.2
   H2O + 3(S),10(R)-OH-octadeca-6-trans-4,12-cis-trienoyl-CoA <=> CoA + H+ + 3(S),10(R)-OH-octadeca-6-trans-4,12-cis-trienoate  (cytosol)
   Genes: BAAT or ENSRROG00000036776 or ACOT6 or ENSRROG00000044029
   Evidence: PMID 11673457

35. Long-Chain-Fatty-Acid- Coenzyme A Ligase, EC 6.2.1.3
   10,11-dihydro-12-epi-LTB4 + ATP + CoA <=> 10,11-dihydro-LTB4-CoA + AMP + PPi  (mitochondria)
   Genes: ACSL3 or ACSL6 or ACSL5 or ACSL4 or ACSL1
   Evidence: PMID 9784915

36. Long-Chain-Fatty-Acid- Coenzyme A Ligase, EC 6.2.1.3
   ATP + CoA + 10,11-dihydro-12-epi-LTB4 <=> 10,11-dihydro-LTB4-CoA + AMP + PPi  (endoplasmic reticulum)
   Genes: ACSL3 or ACSL6 or ACSL5 or ACSL4 or ACSL1 or SLC27A2
   Evidence: PMID 9784915

37. Long-Chain-Fatty-Acid- Coenzyme A Ligase, EC 6.2.1.3
   10,11-dihydro-12-epi-LTB4 + ATP + CoA <=> 10,11-dihydro-LTB4-CoA + AMP + PPi  (peroxisome)
   Genes: ACSL3 or ACSL6 or ACSL5 or ACSL4 or ACSL1 or SLC27A2
   Evidence: PMID 9784915

38. 3-Hydroxyacyl Coenzyme A Dehydrogenase, EC 1.1.1.35
   NAD+ + 3(S),5(S),12(R)-trihydroxy-eicosa-8-trans-6,14-cis-trienoyl-CoA <=> H+ + NADH + 3-oxo-5(S),12(R)-dihydroxy-eicosa-8-trans-6,14-cis-trienoyl-CoA  (cytosol)
   Genes: HSD17B10
   Evidence: PMID 11368003, 9862787

39. RE3449C
   3 arachidonate + 5 H+ + 5 O2- => 3 9-peroxy-(5Z,7E,11Z,14Z)-eicosatetraenoate + 4 H2O  (cytosol)
   Evidence: PMID 2123555

40. RE3452C
   3 arachidonate + 5 H+ + 5 O2- => 3 12-peroxy-(5Z,8Z,10E,14Z)-eicosatetraenoate + 4 H2O  (cytosol)
   Evidence: PMID 2123555

41. RE3455C
   4 arachidonate + 5 O2 => 4 8-peroxy-(5Z,9E,11Z,14Z)-eicosatetraenoate + 2 H2O  (cytosol)
   Evidence: PMID 2123555

42. RE3458C
   3 arachidonate + 5 H+ + 5 O2- => 3 11-peroxy-(5Z,8Z,12E,14Z)-eicosatetraenoate + 4 H2O  (cytosol)
   Evidence: PMID 2123555

43. RE3490, EC 3.1.2.2
   15(S)-HPETE <=> 15(S)-HEPE + H2O  (cytosol)
   Evidence: PMID 11034610

44. Arachidonate 5-Lipoxygenase, EC 1.13.11.34
   O2 + (18R)-HEPE => H2O + 5,6-epoxy,(18R)-HEPE  (nucleus)
   Genes: ALOX5
   Evidence: PMID 11034610

45. Glutathione Transferase, EC 2.5.1.18
   GSH + 9-deoxy-delta12-PGD2 <=> S-(9-deoxy-delta12-PGD2)-glutathione  (mitochondria)
   Genes: MGST1 or GSTZ1 or GSTK1
   Evidence: PMID 9755286

46. Glutathione Transferase, EC 2.5.1.18
   GSH + prostaglandin J2 <=> S-(PGJ2)-glutathione  (mitochondria)
   Genes: MGST1 or GSTZ1 or GSTK1
   Evidence: PMID 9755286

47. Glutathione Transferase, EC 2.5.1.18
   GSH + prostaglandin J2 <=> S-(PGJ2)-glutathione  (endoplasmic reticulum)
   Genes: MGST2 or MGST1 or MGST3
   Evidence: PMID 9755286

48. RE3535, EC 1.13.11.34
   2 H+ + prostaglandin D2 <=> H2O + 9-deoxy-delta12-PGD2  (endoplasmic reticulum)
   Evidence: PMID 9755286

49. Glutathione Transferase, EC 2.5.1.18
   GSH + 9-deoxy-delta12-PGD2 <=> S-(9-deoxy-delta12-PGD2)-glutathione  (endoplasmic reticulum)
   Genes: MGST2 or MGST1 or MGST3
   Evidence: PMID 9755286

50. Glutathione Transferase, EC 2.5.1.18
   GSH + prostaglandin A2 <=> S-(PGA2)-glutathione  (endoplasmic reticulum)
   Genes: MGST2 or MGST1 or MGST3
   Evidence: PMID 9755286

51. Glutathione Transferase, EC 2.5.1.18
   GSH + prostaglandin A1 <=> S-(PGA1)-glutathione  (mitochondria)
   Genes: MGST1 or GSTZ1 or GSTK1
   Evidence: PMID 9755286

52. Glutathione Transferase, EC 2.5.1.18
   GSH + prostaglandin A1 <=> S-(PGA1)-glutathione  (endoplasmic reticulum)
   Genes: MGST2 or MGST1 or MGST3
   Evidence: PMID 9755286

53. Palmitoyl Coenzyme A Hydrolase, EC 3.1.2.2
   H2O + 18-CoA-18-oxo-dinor-LTB4 <=> CoA + H+ + omega-carboxy-trinor-LTB4  (cytosol)
   Genes: BAAT or ENSRROG00000036776 or ACOT6 or ENSRROG00000044029
   Evidence: PMID 11673457

54. 3-Hydroxyacyl Coenzyme A Dehydrogenase, EC 1.1.1.35
   NAD+ + 20-CoA-20-oxo-18r-hydroxy-LTB4 <=> H+ + NADH + 18,20-dioxo-20-CoA-LTB4  (cytosol)
   Genes: HSD17B10
   Evidence: PMID 12054595

55. Carbonyl Reductase (NADPH), EC 1.1.1.184
   H+ + NADPH + 12-oxo-20-carboxy-LTB4 <=> NADP+ + 12-oxo-10,11-dihydro-20-COOH-LTB4  (mitochondria)
   Genes: ENSRROG00000016881 or LOC104662710 or LOC104662713 or ENSRROG00000043214
   Evidence: PMID 8244977, 9862787

56. Carbonyl Reductase (NADPH), EC 1.1.1.184
   H+ + NADPH + 12-oxo-20-carboxy-LTB4 <=> NADP+ + 12-oxo-10,11-dihydro-20-COOH-LTB4  (peroxisome)
   Genes: ENSRROG00000016881 or LOC104662710 or LOC104662713 or ENSRROG00000043214
   Evidence: PMID 8244977, 9862787

57. Formation of 15-Keto-Prostaglandin F2A, EC 1.1.1.141, 1.1.1.196
   NAD+ + prostaglandin F2alpha <=> H+ + NADH + 15-Keto-Prostaglandin F2A  (cytosol)
   Genes: HPGD
   Evidence: PMID 21962087

58. Formation of Thromboxane B2
   H2O + thromboxane A2 <=> thromboxane B2  (cytosol)
   Evidence: PMID 21962087

Genes: ALOX12B, ENSRROG00000016881, LOC104662710, LOC104680046, LOC104662713, CBR3, ENSRROG00000043214, LOC104671265, LOC104673929, GGT5, ENSRROG00000038929, GGT7, GGT1, GGT6, LTC4S, LOC104676181, LOC115891978, PTGS1, PTGS2, HPGDS, PTGDS, PTGES, PTGES2, PLPP3, ACSL3, ACSL6, ACSL5, ACSL4, ACSL1, SLC27A2, HSD17B10, BAAT, ENSRROG00000036776, ACOT6, ENSRROG00000044029, LOC104661016, LOC104661012, ALOX5, MGST1, GSTZ1, GSTK1, MGST2, MGST3, HPGD

Subsystem: Eicosanoid metabolism